Protein neddylation in Gymnopus androsaceus JB14

Class: Protein modification. Proteins placed by automatic annotation (unreviewed entries).

Other members. Genes: BT96DRAFT_848230 (A0A6A4IIU1)
